Organism: Cardamine hirsuta
Source: MapMan bin assignment (PLAZA 5.0)

Galactinol synthase (6):
CARHR185540, CARHR052560, CARHR054910, CARHR285620, CARHR009320, CARHR142570

Raffinose synthase (1):
CARHR261630

Stachyose synthase (2):
CARHR249710, CARHR249700

Galactinol-sucrose galactosyltransferase (2):
CARHR045400, CARHR192580

MapMan bin: Carbohydrate metabolism > oligosaccharide metabolism
Identifier: 3.4
Parent bin: Carbohydrate metabolism
Child terms with annotated genes: Carbohydrate metabolism > oligosaccharide metabolism > galactinol synthase (6); Carbohydrate metabolism > oligosaccharide metabolism > raffinose synthase (1); Carbohydrate metabolism > oligosaccharide metabolism > stachyose synthase (2); Carbohydrate metabolism > oligosaccharide metabolism > galactinol-sucrose galactosyltransferase (2)
